Organism: Plasticicumulans lactativorans. Proteins placed by automatic annotation (unreviewed entries).

Member: glucose-1-phosphate adenylyltransferase (EC 2.7.7.27). Genes: glgC (EV699_10761, A0A4R2LBB2), glgC (EV699_10918, A0A4R2LNY5), glgC (EV699_102225, A0A4V2SDI0)
  alpha-D-glucose 1-phosphate + ATP + H(+) = ADP-alpha-D-glucose + diphosphate [RHEA:12120]
Other members. Genes: glgB (EV699_10920, A0A4R2L7A4)

Pathway: glycogen biosynthesis (glycan biosynthesis) in Plasticicumulans lactativorans.
